AGORA2 Streptococcus pneumoniae 70585: Hyaluronan metabolism
Organism: Streptococcus pneumoniae 70585
3 reactions.

reaction | equation | compartment | EC | gene rule | PMID
beta-glucuronidase, hyaluronan degradation | H2O + hyaluronan -> D-glucuronate + hyaluronan degradation product 1 | extracellular space | 3.2.1.31 | - | -
beta-N-acetylhexosaminidase, hyaluronan degradation | H2O + hyaluronan degradation product 1 -> N-acetyl-D-glucosamine + hyaluronan biosynthesis, precursor 1 | extracellular space | 3.2.1.52 | - | -
beta-glucuronidase, hyaluronan degradation | 2 H2O + hyaluronan biosynthesis, precursor 1 -> N-acetyl-D-glucosamine + D-glucuronate | extracellular space | 3.2.1.31 | - | -